Organism: Chondrus crispus
Source: MapMan bin assignment (Mercator4 X4, Ensembl Plants 39)

Genes assigned to this bin (1):
- CHC_T00008755001 (origin recognition complex subunit 5, ORC5)

MapMan bin: Cell cycle > interphase > DNA replication > preinitiation > origin recognition complex > ORC5 component
Identifier: 13.2.2.1.1.5
Parent bin: Cell cycle > interphase > DNA replication > preinitiation > origin recognition complex
